# Protein homeostasis > ubiquitin-proteasome system > N-degron pathways > Pro/N-degron pathway > GID ubiquitination complex > component RanBPM/GID1

Organism: Chara braunii
Source: MapMan bin assignment (PLAZA 5.0)

Genes assigned to this bin (1):
- CBR_g30766

Identifier: 19.2.1.3.1.1
Parent bin: Protein homeostasis > ubiquitin-proteasome system > N-degron pathways > Pro/N-degron pathway > GID ubiquitination complex
